MapMan bin: Multi-process regulation > ppGpp (hyperphosphorylated guanylate) signalling > ppGpp synthetase (CRSH)
Species: Marchantia polymorpha
Database: MapMan bin assignment (MapMan store resource 538)
Identifier: 27.13.1
Parent bin: Multi-process regulation > ppGpp (hyperphosphorylated guanylate) signalling

Genes assigned to this bin (1):
- mapoly0002s0095
